Organism: Pseudooceanicola algae Lw-13e, genome GCF_003590145.2 (Alphaproteobacteria); 1 of 1 orthologous groups of one pathway present.

- Eda, 2-keto-3-deoxy-6-phosphogluconate aldolase (COG0800; EC 4.1.2.14): PSAL_RS03285 (WP_119839867.1, 213 aa), PSAL_RS10475 (WP_119837780.1, 202 aa)
  2-dehydro-3-deoxy-6-phospho-D-gluconate = D-glyceraldehyde 3-phosphate + pyruvate

Pathway or system: Entner-Doudoroff pathway.
